Organism: Verminephrobacter eiseniae EF01-2, genome GCF_000015565.1 (Betaproteobacteria); 4 of 4 orthologous groups of one pathway present.

- ProB, Glutamate 5-kinase (COG0263; EC 2.7.2.11): VEIS_RS18935 (WP_011811608.1, 380 aa)
  L-glutamate + ATP = L-glutamyl 5-phosphate + ADP
- ProA, Gamma-glutamyl phosphate reductase (COG0014; EC 1.2.1.41): VEIS_RS04740 (WP_041950541.1, 426 aa)
  L-glutamate 5-semialdehyde + phosphate + NADP(+) = L-glutamyl 5-phosphate + NADPH + H(+)
- ProC, Pyrroline-5-carboxylate reductase (COG0345; EC 1.5.1.2): VEIS_RS11395 (WP_011810075.1, 282 aa)
  (1) L-proline + NAD(+) = (S)-1-pyrroline-5-carboxylate + NADH + 2 H(+). (2) L-proline + NADP(+) = (S)-1-pyrroline-5-carboxylate + NADPH + 2 H(+)
- OCDMu, Ornithine cyclodeaminase (COG2423; EC 4.3.1.12): VEIS_RS06540 (WP_011809115.1, 314 aa), VEIS_RS10510 (WP_011809904.1, 327 aa), VEIS_RS20325 (WP_011811889.1, 314 aa), VEIS_RS25035 (WP_232287787.1, 233 aa), VEIS_RS29605 (WP_198137961.1, 343 aa)
  L-ornithine = L-proline + NH4(+)

Pathway or system: Proline biosynthesis.
